Organism: Gordonia jinghuaiqii. Proteins placed by automatic annotation (unreviewed entries).

Sub-pathway: FMN from riboflavin (ATP route)
Step 1 of 1: riboflavin kinase (EC 2.7.1.26); FAD synthase (EC 2.7.7.2). Genes: H1R19_10405 (A0A7D7RT46)
  riboflavin + ATP = FMN + ADP + H(+) [RHEA:14357]
  FMN + ATP + H(+) = FAD + diphosphate [RHEA:17237]

Pathway: FMN biosynthesis (cofactor biosynthesis) in Gordonia jinghuaiqii.
